Tetrahydrofolate interconversion in Sediminicurvatus halobius

Class: One-carbon metabolism. Proteins placed by automatic annotation (unreviewed entries).

Member: glycine hydroxymethyltransferase (EC 2.1.2.1). Genes: glyA (DEM34_13475, A0A2U2MZ35)
  (6R)-5,10-methylene-5,6,7,8-tetrahydrofolate + glycine + H2O = (6S)-5,6,7,8-tetrahydrofolate + L-serine [RHEA:15481]
Member: methylenetetrahydrofolate reductase (NADH) (EC 1.5.1.54); methylenetetrahydrofolate reductase [NAD(P)H] (EC 1.5.1.20). Genes: DEM34_04700 (A0A2U2N6B3)
  (6S)-5-methyl-5,6,7,8-tetrahydrofolate + NAD(+) = (6R)-5,10-methylene-5,6,7,8-tetrahydrofolate + NADH + H(+) [RHEA:19821]
Member: formate--tetrahydrofolate ligase (EC 6.3.4.3). Genes: fhs (DEM34_18175, A0A2U2MW71)
  (6S)-5,6,7,8-tetrahydrofolate + formate + ATP = (6R)-10-formyltetrahydrofolate + ADP + phosphate [RHEA:20221]
Member: methylenetetrahydrofolate dehydrogenase (NADP(+)) (EC 1.5.1.5); methenyltetrahydrofolate cyclohydrolase (EC 3.5.4.9). Genes: folD (DEM34_16450, A0A2U2MXA2)
  (6R)-5,10-methylene-5,6,7,8-tetrahydrofolate + NADP(+) = (6R)-5,10-methenyltetrahydrofolate + NADPH [RHEA:22812]
  (6R)-5,10-methenyltetrahydrofolate + H2O = (6R)-10-formyltetrahydrofolate + H(+) [RHEA:23700]
